Purine Ribonucleosides Degradation (SMP0487631)

Organism: Parabacteroides sp. 20_3
Category: Metabolite Pathway / Metabolic
Propagated by homology from SMP0002088

Description
Purine ribonucleoside degradation leads to the production of alpha-D-ribose-1-phosphate. Xanthosine is transported into the cytosol through a xapB. Once in the cytosol xanthosine interacts with phosphate through a xanthosine phosphorylase resulting in the release of a xanthine and a alpha-D-ribose-1-phosphate. Adenosine is transported through a nupC or a nupG transporter, once inside the cytosol it can either react with a phosphate through a adenosine phosphorylase resultin in the release of a adenine and an alpha-D-ribose-1-phosphate. Adenosine reacts with water and hydrogen ion through a adenosine deaminase resulting in the release of ammonium and inosine. Inosine reacts with phosphate through a inosine phosphorylase resulting in the release of a hypoxanthine and an alpha-D-ribose-1-phosphate. Guanosine reacts with a phosphate through a guanosine phosphorylase resulting in the release of a guanine and a alpha-D-ribose-1-phosphate.

Proteins
MFS transporter; uridine phosphorylase; Alkaline phosphatase; Orotate phosphoribosyltransferase; S-adenosylmethionine:tRNA ribosyltransferase-isomerase

Genes in the diagram
DXC95_15000, DXC95_17030

Compounds and other labels in the diagram
Adenine; Adenosine; Ammonium; D-Ribose 5-phosphate; diphosphate; Guanine; Guanosine; Hydrogen Ion; Hypoxanthine; Inosine; Magnesium; orotate phosphoribosyltransferase; Phosphate; Phosphoribosyl pyrophosphate; Ribose 1-phosphate; Water; Xanthine; Xanthosine; Xanthylic acid